Arginine and proline metabolism in Bacillus krulwichiae AM31D
Subsystem of EMBL GEMs Bacillus krulwichiae AM31D, a genome-scale metabolic model of Bacillus krulwichiae AM31D. It holds 30 reactions and 36 genes.
The model file names no subsystems; reactions are grouped by the subsystem or pathway that their identifiers have in BiGG, VMH, KEGG or MetaCyc, so a group may be only a fragment of its pathway.

- S-Adenosyl-L-methionine + H+ -> S-Adenosylmethioninamine + CO2 in the cytosol. Adenosylmethionine decarboxylase (EC 4.1.1.50), encoded by WP_066151208.1 or WP_066153391.1.
- S-Adenosylmethioninamine + Putrescine -> 5-Methylthioadenosine + H+ + Spermidine in the cytosol. Spermidine synthase (EC 2.5.1.16), encoded by WP_066155039.1.
- 5-Methylthioadenosine + H2O -> 5-Methylthio-D-ribose + Adenine in the cytosol. Methylthioadenosine nucleosidase (EC 3.2.2.9), encoded by WP_066153564.1 or WP_066158641.1.
- 5-Methylthio-D-ribose + ATP -> ADP + H+ + 5-Methylthio-5-deoxy-D-ribose 1-phosphate in the cytosol. 5-methylthioribose kinase (EC 2.7.1.100), encoded by WP_066154552.1.
- 5-Methylthio-5-deoxy-D-ribose 1-phosphate <-> 5-Methylthio-5-deoxy-D-ribulose 1-phosphate in the cytosol. 5-methylthioribose-1-phosphate isomerase (EC 5.3.1.23), encoded by WP_066154091.1.
- 5-Methylthio-5-deoxy-D-ribulose 1-phosphate -> H2O + 2,3-diketo-5-methylthio-1-phosphopentane in the cytosol. 5-Methylthio-5-deoxy-D-ribulose 1-phosphate dehydratase (EC 4.2.1.109), encoded by WP_066154100.1.
- ATP + Reduced glutathione + Spermidine -> ADP + Glutathionylspermidine + H+ + Phosphate in the cytosol. Glutathionylspermidine synthetase (EC 6.3.1.8, 6.3.1.9), encoded by WP_084372202.1.
- Glutathionylspermidine + H2O -> Reduced glutathione + Spermidine in the cytosol. Glutathionylspermidine amidase (EC 3.5.1.-, 3.5.1.78), encoded by WP_084372202.1.
- H2O + L-Prolinylglycine -> Glycine + L-Proline in the cytosol. Aminopeptidase (pro-gly), encoded by WP_066153855.1 or WP_066156427.1.
- Flavin adenine dinucleotide oxidized + L-Proline -> 1-Pyrroline-5-carboxylate + Flavin adenine dinucleotide reduced + H+ in the cytosol. Proline dehydrogenase (EC 1.5.99.8), encoded by WP_066157018.1.
- 1-Pyrroline-5-carboxylate + 2 H2O + Nicotinamide adenine dinucleotide -> L-Glutamate + H+ + Nicotinamide adenine dinucleotide - reduced in the cytosol. 1-pyrroline-5-carboxylate dehydrogenase (EC 1.5.1.12), encoded by WP_066156235.1 or WP_066158145.1.
- Acetyl-CoA + L-Glutamate -> N-Acetyl-L-glutamate + Coenzyme A + H+ in the cytosol. N-acetylglutamate synthase (EC 2.3.1.1), encoded by WP_066152884.1.
- N-Acetyl-L-glutamate + ATP -> N-Acetyl-L-glutamyl 5-phosphate + ADP in the cytosol. Acetylglutamate kinase (EC 2.7.2.8), encoded by WP_066152881.1.
- N-Acetyl-L-glutamate 5-semialdehyde + Nicotinamide adenine dinucleotide phosphate + Phosphate <-> N-Acetyl-L-glutamyl 5-phosphate + H+ + Nicotinamide adenine dinucleotide phosphate - reduced in the cytosol. N-acetyl-g-glutamyl-phosphate reductase (EC 1.2.1.38), encoded by WP_066152887.1.
- N2-Acetyl-L-ornithine + 2-Oxoglutarate <-> N-Acetyl-L-glutamate 5-semialdehyde + L-Glutamate in the cytosol. Acetylornithine transaminase (EC 2.6.1.11), encoded by WP_066151129.1.
- ATP + L-Glutamate -> ADP + L-Glutamate 5-phosphate in the cytosol. Glutamate 5-kinase (EC 2.7.2.11), encoded by WP_066153944.1.
- L-Glutamate 5-phosphate + H+ + Nicotinamide adenine dinucleotide phosphate - reduced -> L-Glutamate 5-semialdehyde + Nicotinamide adenine dinucleotide phosphate + Phosphate in the cytosol. Glutamate-5-semialdehyde dehydrogenase (EC 1.2.1.41), encoded by WP_066153942.1.
- L-Glutamate 5-semialdehyde -> 1-Pyrroline-5-carboxylate + H+ + H2O in the cytosol. L-glutamate 5-semialdehyde dehydratase (spontaneous), spontaneous (no gene).
- 1-Pyrroline-5-carboxylate + 2 H+ + Nicotinamide adenine dinucleotide phosphate - reduced -> Nicotinamide adenine dinucleotide phosphate + L-Proline in the cytosol. Pyrroline-5-carboxylate reductase (EC 1.5.1.2), encoded by WP_066155531.1 or WP_066157753.1 or WP_084372166.1.
- L-Glutamate + 2-keto-4-methylthiobutyrate -> 2-Oxoglutarate + L-Methionine in the cytosol. 2-keto-4-methylthiobutyrate transamination (EC 2.6.1.5, 2.6.1.57), encoded by WP_066161039.1.
- 2-Oxoglutarate + Ornithine -> L-Glutamate + L-Glutamate 5-semialdehyde in the cytosol. Ornithine transaminase (EC 2.6.1.13), encoded by WP_066151129.1.
- 2-Oxoglutarate + Putrescine -> 4-Aminobutanal + L-Glutamate in the cytosol. Putrescine Transaminase (EC 2.6.1.82), no gene assigned.
- 4-Aminobutanal + H2O + Nicotinamide adenine dinucleotide -> 4-Aminobutanoate + 2 H+ + Nicotinamide adenine dinucleotide - reduced in the cytosol. Aminobutyraldehyde dehydrogenase (EC 1.2.1.3), encoded by WP_066152133.1 or WP_066157073.1 or WP_066158771.1.
- L-Aspartate + ATP + L-Citrulline -> AMP + N(omega)-(L-Arginino)succinate + H+ + Diphosphate in the cytosol. Argininosuccinate synthase (EC 6.3.4.5), encoded by WP_066153486.1.
- N(omega)-(L-Arginino)succinate <-> L-Arginine + Fumarate in the cytosol. Argininosuccinate lyase (EC 4.3.2.1), encoded by WP_066153483.1.
- L-Arginine + H+ -> Agmatine + CO2 in the cytosol. Arginine decarboxylase (EC 4.1.1.19), encoded by WP_066150714.1.
- Agmatine + H2O -> Putrescine + Urea in the cytosol. Agmatinase (EC 3.5.3.11), no gene assigned.
- 2 ATP + L-Glutamine + H2O + Bicarbonate -> 2 ADP + Carbamoyl phosphate + L-Glutamate + 2 H+ + Phosphate in the cytosol. Carbamoyl-phosphate synthase (glutamine-hydrolysing) (EC 6.3.5.5), encoded by (WP_066150397.1 and WP_066151111.1) or (WP_066152875.1 and WP_066152877.1).
- H2O + Nicotinamide adenine dinucleotide + Succinic semialdehyde -> 2 H+ + Nicotinamide adenine dinucleotide - reduced + Succinate in the cytosol. Succinate-semialdehyde dehydrogenase (NAD) (EC 1.2.1.24), encoded by WP_066150847.1 or WP_066158771.1.
- H2O + Nicotinamide adenine dinucleotide phosphate + Succinic semialdehyde -> 2 H+ + Nicotinamide adenine dinucleotide phosphate - reduced + Succinate in the cytosol. Succinate-semialdehyde dehydrogenase (NADP) (EC 1.2.1.79), encoded by WP_066150847.1 or WP_066151373.1 or WP_066158771.1.

Genes: WP_066152133.1, WP_066157073.1, WP_066158771.1, WP_066152881.1, WP_066152884.1, WP_066151129.1, WP_066151208.1, WP_066153391.1, WP_066152887.1, WP_066153855.1, WP_066156427.1, WP_066150714.1, WP_066153483.1, WP_066153486.1, WP_066150397.1, WP_066151111.1, WP_066152875.1, WP_066152877.1, WP_066153942.1, WP_066153944.1, WP_084372202.1, WP_066154100.1, WP_066153564.1, WP_066158641.1, WP_066154091.1, WP_066154552.1, WP_066156235.1, WP_066158145.1, WP_066155531.1, WP_066157753.1, WP_084372166.1, WP_066157018.1, WP_066155039.1, WP_066150847.1, WP_066151373.1, WP_066161039.1